# Phytohormone action > signalling peptides > NCRP (non-cysteine-rich-peptide) category > CIF-peptide activity > CIF-precursor polypeptide

Organism: Triticum dicoccoides
Source: MapMan bin assignment (PLAZA 5.0)

Genes assigned to this bin (6):
LOC119349515 TRIDC1AG007720 TRIDC1AG057940 LOC119301577 TRIDC3BG028490 LOC119267879

Identifier: 11.10.1.4.2
Parent bin: Phytohormone action > signalling peptides > NCRP (non-cysteine-rich-peptide) category > CIF-peptide activity
